# RNA processing > pre-mRNA splicing > spliceosome assembly and disassembly > RNA helicase activities > RNA helicase (Prp2)

Organism: Musa acuminata
Source: MapMan bin assignment (PLAZA 5.0)

Genes assigned to this bin (1):
- Ma04_g29880

Identifier: 16.2.7.1.5
Parent bin: RNA processing > pre-mRNA splicing > spliceosome assembly and disassembly > RNA helicase activities
